Selenocompound metabolism - Caproiciproducens lactatisolvens
KEGG pathway clav00450
Organism: Caproiciproducens lactatisolvens (Prokaryotes > Bacteria > Clostridia > Caproiciproducens)
The steps and any description are KEGG's general ones. This genome's genes are matched to them by orthology.
Only part of this genome's gene assignments is listed here.
Class: Metabolism > Metabolism of other amino acids

Reactions
  Selenate => Adenylyl selenate. ATP + Selenate <=> Diphosphate + Adenylyl selenate (R04929, EC 2.7.7.4). Catalysed by sulfate adenylyltransferase subunit 2: cysD (ACRQV7_02490).
